CDP-diacylglycerol biosynthesis in Thrips palmi

Class: Phospholipid metabolism. Proteins placed by automatic annotation (unreviewed entries).

Sub-pathway: CDP-diacylglycerol from sn-glycerol 3-phosphate
Step 3 of 3: phosphatidate cytidylyltransferase (EC 2.7.7.41). Genes: LOC117639968 (A0A6P8XY06), LOC117654271 (A0A6P9AH12)
  a 1,2-diacyl-sn-glycero-3-phosphate + CTP + H(+) = a CDP-1,2-diacyl-sn-glycerol + diphosphate [RHEA:16229]
